One subsystem of EMBL GEMs Corynebacterium aquilae DSM 44791 S 613, a genome-scale metabolic model of Corynebacterium aquilae DSM 44791 S 613: 24 reactions and 20 genes.
The model file names no subsystems; reactions are grouped by the subsystem or pathway that their identifiers have in BiGG, VMH, KEGG or MetaCyc, so a group may be only a fragment of its pathway.

reaction | equation | compartment | EC | gene rule | PMID
Acetylornithine deacetylase | N2-Acetyl-L-ornithine + H2O → Acetate + Ornithine | cytosol | 3.5.1.16 | WP_075727663.1 | -
Ornithine carbamoyltransferase | Carbamoyl phosphate + Ornithine ⇌ L-Citrulline + H+ + Phosphate | cytosol | 2.1.3.3 | WP_075726018.1 | -
Argininosuccinate synthase | L-Aspartate + ATP + L-Citrulline → AMP + N(omega)-(L-Arginino)succinate + H+ + Diphosphate | cytosol | 6.3.4.5 | WP_075726024.1 | -
Argininosuccinate lyase | N(omega)-(L-Arginino)succinate ⇌ L-Arginine + Fumarate | cytosol | 4.3.2.1 | WP_075726026.1 | -
Ornithine cyclodeaminase | Ornithine → Ammonium + L-Proline | cytosol | 4.3.1.12 | WP_075726902.1 | -
Proline dehydrogenase | FAD + L-Proline → 1-Pyrroline-5-carboxylate + FADH2 + H+ | cytosol | 1.5.99.8 | WP_075727468.1 or WP_075727768.1 | -
1-pyrroline-5-carboxylate dehydrogenase | 1-Pyrroline-5-carboxylate + 2 H2O + NAD+ → L-Glutamate + H+ + NADH | cytosol | 1.5.1.12 | WP_075727468.1 or WP_075727768.1 | -
N-acetylglutamate synthase | Acetyl-CoA + L-Glutamate → N-Acetyl-L-glutamate + CoA + H+ | cytosol | 2.3.1.1 | WP_075726012.1 | -
Acetylglutamate kinase | N-Acetyl-L-glutamate + ATP → N-Acetyl-L-glutamyl 5-phosphate + ADP | cytosol | 2.7.2.8 | WP_075726014.1 | -
N-acetyl-g-glutamyl-phosphate reductase | N-Acetyl-L-glutamate 5-semialdehyde + NADP+ + Phosphate ⇌ N-Acetyl-L-glutamyl 5-phosphate + H+ + NADPH | cytosol | 1.2.1.38 | WP_075726010.1 | -
Acetylornithine transaminase | N2-Acetyl-L-ornithine + 2-Oxoglutarate ⇌ N-Acetyl-L-glutamate 5-semialdehyde + L-Glutamate | cytosol | 2.6.1.11 | WP_075726016.1 | -
N-acetylornithine deacetylase | N-Acetyl-L-glutamate 5-semialdehyde + H2O → Acetate + L-Glutamate 5-semialdehyde | cytosol | - | WP_075727663.1 | -
L-glutamate 5-semialdehyde dehydratase (spontaneous) | L-Glutamate 5-semialdehyde → 1-Pyrroline-5-carboxylate + H+ + H2O | cytosol | - | none (spontaneous) | -
Pyrroline-5-carboxylate reductase | 1-Pyrroline-5-carboxylate + 2 H+ + NADPH → NADP+ + L-Proline | cytosol | 1.5.1.2 | WP_075724564.1 | -
Pyrroline-5-carboxylate reductase(nadh) | 1-Pyrroline-5-carboxylate + 2 H+ + NADH → NAD+ + L-Proline | cytosol | 1.5.99.8 | WP_075724564.1 | -
Glutamate 5-kinase | ATP + L-Glutamate → ADP + L-Glutamate 5-phosphate | cytosol | 2.7.2.11 | WP_075727092.1 | -
Glutamate-5-semialdehyde dehydrogenase | L-Glutamate 5-phosphate + H+ + NADPH → L-Glutamate 5-semialdehyde + NADP+ + Phosphate | cytosol | 1.2.1.41 | WP_075727086.1 | -
Glutamate 5 semialdehyde dehydrogenase | L-Glutamate 5-phosphate + H+ + NADH → L-Glutamate 5-semialdehyde + NAD+ + Phosphate | cytosol | 1.2.1.41 | WP_075727086.1 | -
Aminopeptidase (pro-gly) | H2O + L-Prolinylglycine → Glycine + L-Proline | cytosol | - | WP_075726888.1 | -
Carbamoyl-phosphate synthase (glutamine-hydrolysing) | 2 ATP + L-Glutamine + H2O + Bicarbonate → 2 ADP + Carbamoyl phosphate + L-Glutamate + 2 H+ + Phosphate | cytosol | 6.3.5.5 | WP_075726328.1 or WP_075726330.1 | -
Putrescine Transaminase | 2-Oxoglutarate + Putrescine → 4-Aminobutanal + L-Glutamate | cytosol | 2.6.1.82 | - | -
Aminobutyraldehyde dehydrogenase | 4-Aminobutanal + H2O + NAD+ → 4-Aminobutanoate + 2 H+ + NADH | cytosol | 1.2.1.3 | WP_075728218.1 | -
Succinate-semialdehyde dehydrogenase (NAD) | H2O + NAD+ + Succinic semialdehyde → 2 H+ + NADH + Succinate | cytosol | 1.2.1.24 | WP_075726967.1 | -
Succinate-semialdehyde dehydrogenase (NADP) | H2O + NADP+ + Succinic semialdehyde → 2 H+ + NADPH + Succinate | cytosol | 1.2.1.79 | WP_075726967.1 or WP_084562615.1 | -

Subsystem: Arginine and proline metabolism